Menaquinone biosynthesis in Shinella fusca

Class: Quinol/quinone metabolism. Proteins placed by automatic annotation (unreviewed entries).

Sub-pathway: menaquinol from 1,4-dihydroxy-2-naphthoate
Step 2 of 2: demethylmenaquinone methyltransferase (EC 2.1.1.163); 2-methoxy-6-polyprenyl-1,4-benzoquinol methylase (EC 2.1.1.201). Genes: ubiE (HNQ66_002568, A0A7W7YW01)
  a 2-demethylmenaquinol + S-adenosyl-L-methionine = a menaquinol + S-adenosyl-L-homocysteine + H(+) [RHEA:42640]
  a 2-methoxy-6-(all-trans-polyprenyl)benzene-1,4-diol + S-adenosyl-L-methionine = a 5-methoxy-2-methyl-3-(all-trans-polyprenyl)benzene-1,4-diol + S-adenosyl-L-homocysteine + H(+) [RHEA:28286]
